IMP biosynthesis via salvage pathway in Actinacidiphila yanglinensis

Class: Purine metabolism. Proteins placed by automatic annotation (unreviewed entries).

Sub-pathway: IMP from hypoxanthine
Step 1 of 1: hypoxanthine phosphoribosyltransferase (EC 2.4.2.8). Genes: SAMN05216223_104273 (A0A1H5Z1P4)
  IMP + diphosphate = hypoxanthine + 5-phospho-alpha-D-ribose 1-diphosphate [RHEA:17973]
  GMP + diphosphate = guanine + 5-phospho-alpha-D-ribose 1-diphosphate [RHEA:25424]
